One subsystem of EMBL GEMs Niastella vici DJ57, a genome-scale metabolic model of Niastella vici DJ57: 110 reactions and 109 genes.
The model file names no subsystems; reactions are grouped by the subsystem or pathway that their identifiers have in BiGG, VMH, KEGG or MetaCyc, so a group may be only a fragment of its pathway.

reaction | equation | compartment | EC | gene rule | PMID
2hh24dd hydratase | H2O + 2-Hydroxyhepta-2-4-dienedioate -> 2,4-Dihydroxyhept-2-enedioate | cytosol | - | WP_081145807.1 | -
2,4-dihydroxyhept-2-ene-1,7-dioic acid aldolase | 2,4-Dihydroxyhept-2-enedioate -> Pyruvate + Succinic semialdehyde | cytosol | 4.1.2.52 | WP_081155321.1 | -
Methylisocitrate lyase | Methylisocitrate <-> Pyruvate + Succinate | cytosol | 4.1.3.30 | WP_081146215.1 | -
5-dehydro-D-gluconate reductase | 5-Dehydro-D-gluconate + H+ + NADPH <-> D-Gluconate + NADP+ | cytosol | 1.1.1.69 | WP_081153747.1 or WP_081156077.1 | -
Gluconokinase | ATP + D-Gluconate -> 6-Phospho-D-gluconate + ADP + H+ | cytosol | 2.7.1.12 | WP_081147924.1 | -
Arabinose-5-phosphate isomerase | D-Ribulose 5-phosphate <-> D-Arabinose 5-phosphate | cytosol | 5.3.1.13 | WP_081144920.1 | -
N-acetylmuramate 6-phosphate hydrolase | N-acetylmuramate 6-phosphate + H2O -> N-Acetyl-D-glucosamine 6-phosphate + D-Lactate | cytosol | 4.2.1.126 | WP_081148056.1 | -
N-acetylglucosamine-6-phosphate deacetylase | N-Acetyl-D-glucosamine 6-phosphate + H2O -> Acetate + D-Glucosamine 6-phosphate | cytosol | 3.5.1.25 | WP_081145024.1 or WP_081147422.1 | -
Glucosamine-6-phosphate deaminase | D-Glucosamine 6-phosphate + H2O -> D-Fructose 6-phosphate + Ammonium | cytosol | 3.5.99.6 | WP_081150251.1 | -
D-fructose 6-phosphate phosphatase | D-Fructose 6-phosphate + H2O -> D-Fructose + Phosphate | cytosol | - | WP_081144865.1 or WP_081149482.1 or WP_081155956.1 | -
Hexokinase (D-fructose:ATP) | ATP + D-Fructose -> ADP + D-Fructose 6-phosphate + H+ | cytosol | 2.7.1.4 | WP_081144994.1 or WP_081148252.1 | -
Mannose-6-phosphate isomerase | D-Mannose 6-phosphate <-> D-Fructose 6-phosphate | cytosol | 5.3.1.8 | WP_081144663.1 or WP_081147409.1 or WP_081147662.1 or WP_081149345.1 | -
Xylose isomerase | D-Glucose <-> D-Fructose | cytosol | 5.3.1.5 | WP_081150636.1 | -
N-acetylmannosamine 6-phosphate epimerase | N-Acetyl-D-mannosamine 6-phosphate <-> N-Acetyl-D-glucosamine 6-phosphate | cytosol | 5.1.3.9 | - | -
N-Acetylneuraminate lyase | N-Acetylneuraminate -> N-Acetyl-D-mannosamine + Pyruvate | cytosol | 4.1.3.3 | WP_081153390.1 | -
N-acetyl-D-mannosamine kinase | N-Acetyl-D-mannosamine + ATP -> N-Acetyl-D-mannosamine 6-phosphate + ADP + H+ | cytosol | 2.7.1.60 | - | -
Alcohol dehydrogenase (methanol) | Methanol + NAD+ <-> Formaldehyde + H+ + NADH | cytosol | 1.1.1.244 | WP_081144998.1 | -
Alcohol dehydrogenase (butanol) | NAD+ + Butanol <-> Butanal + H+ + NADH | cytosol | 1.1.1, 1.1.1.- | WP_081144998.1 | -
Aldehyde dehydrogenase (phenylacetaldehyde, NAD) | H2O + NAD+ + Phenylacetaldehyde <-> 2 H+ + NADH + Phenylacetic acid | cytosol | 1.2.1.5 | WP_081155206.1 | -
Aldehyde dehydrogenase (propanal, NADP) | H2O + NADP+ + Propanal -> 2 H+ + NADPH + Propionate (n-C3:0) | cytosol | - | WP_081154853.1 | -
Acetate-CoA ligase (ADP-forming) | ATP + CoA + Propionate (n-C3:0) -> ADP + Phosphate + Propanoyl-CoA | cytosol | 6.2.1.13 | WP_081144679.1 | -
2-methylcitrate synthase | H2O + Oxaloacetate + Propanoyl-CoA -> 2-Methylcitrate + CoA + H+ | cytosol | 2.3.3.5 | - | -
2-methylcitrate dehydratase | 2-Methylcitrate -> Cis-2-Methylaconitate + H2O | cytosol | 4.2.1.79 | - | -
2-methylisocitrate dehydratase | Cis-2-Methylaconitate + H2O <-> Methylisocitrate | cytosol | 4.2.1.99 | WP_081147885.1 | -
Allantoate amidohydrolase | Allantoate + 2 H+ + 2 H2O -> CO2 + 2 Ammonium + (-)-Ureidoglycolate | cytosol | 3.5.3.9 | WP_081149391.1 | -
Altronate hydrolase | D-Altronate -> 2-Dehydro-3-deoxy-D-gluconate + H2O | cytosol | 4.2.1.7 | WP_081146959.1 or WP_081147026.1 | -
2-dehydro-3-deoxygluconokinase | 2-Dehydro-3-deoxy-D-gluconate + ATP -> 2-Dehydro-3-deoxy-D-gluconate 6-phosphate + ADP + H+ | cytosol | 2.7.1.45 | WP_081151965.1 | -
L-fucose isomerase | D Arabinose <-> D-Ribulose | cytosol | 5.3.1.3 | WP_081147926.1 | -
L-arabinose isomerase | L-Arabinose <-> L-Ribulose | cytosol | 5.3.1.4 | WP_081145386.1 | -
L-ribulokinase (L-ribulose) | ATP + L-Ribulose -> ADP + H+ + L-Ribulose 5-phosphate | cytosol | 2.7.1.16 | WP_081145384.1 | -
L-ribulose-phosphate 4-epimerase | L-Ribulose 5-phosphate <-> D-Xylulose 5-phosphate | cytosol | 5.1.3.4 | WP_081145385.1 | -
Arginine deiminase | L-Arginine + H2O -> L-Citrulline + Ammonium | cytosol | 3.5.3.6 | WP_081154908.1 | -
3,5-cyclic-nucleotide phosphodiesterase | H2O + Cyclic diguanosine monophosphate -> H+ + 5-Phosphoguanylyl(3->5)guanosine | cytosol | - | WP_081145216.1 or WP_081148758.1 or WP_081155370.1 or WP_081155940.1 | -
D(-)-tartrate dehydratase | D-tartrate -> H2O + Oxaloacetate | cytosol | 4.2.1.81 | WP_081150612.1 | -
D-galactose 1-phosphatase | Alpha-D-Galactose 1-phosphate + H2O -> D-Galactose + Phosphate | periplasm | 3.1.3.94 | WP_081149003.1 | -
Galactarate dehydratase | D-Galactarate -> 5-Dehydro-4-deoxy-D-glucarate + H2O | cytosol | 4.2.1.42 | WP_081145240.1 or WP_081146959.1 | -
5-dehydro-4-deoxyglucarate aldolase | 5-Dehydro-4-deoxy-D-glucarate -> 2-Hydroxy-3-oxopropanoate + Pyruvate | cytosol | 4.1.2.20 | WP_081155321.1 | -
Hydroxypyruvate isomerase | Hydroxypyruvate <-> 2-Hydroxy-3-oxopropanoate | cytosol | 5.3.1.22 | WP_081145090.1 | -
Tartronate semialdehyde reductase | 2-Hydroxy-3-oxopropanoate + H+ + NADH <-> (R)-Glycerate + NAD+ | cytosol | 1.1.1.60 | WP_081155323.1 | -
A-galactosidase (melibiose) | H2O + Melibiose -> D-Galactose + D-Glucose | cytosol | 3.2.1.22 | WP_081147041.1 or WP_081155553.1 or WP_081156237.1 | -
Galactokinase | ATP + D-Galactose <-> ADP + Alpha-D-Galactose 1-phosphate + H+ | cytosol | 2.7.1.6 | WP_081144659.1 | -
UDPglucose--hexose-1-phosphate uridylyltransferase | Alpha-D-Galactose 1-phosphate + UDPglucose <-> D-Glucose 1-phosphate + UDPgalactose | cytosol | 2.7.7.12 | - | -
Phosphoglucomutase | D-Glucose 1-phosphate <-> D-Glucose 6-phosphate | cytosol | 5.4.2.5 | WP_081144508.1 or WP_081146048.1 or WP_081156282.1 | -
UDPglucose 4-epimerase | UDPglucose <-> UDPgalactose | cytosol | 5.1.3.2 | WP_081144706.1 or WP_081146598.1 or WP_081146600.1 or WP_081146998.1 or WP_081147872.1 or WP_081150829.1 or WP_081155631.1 | -
Glucarate dehydratase | D-Glucarate -> 5-Dehydro-4-deoxy-D-glucarate + H2O | cytosol | 4.2.1.40 | WP_081155324.1 | -
Galactitol-1-phosphate dehydrogenase | Galactitol 1-phosphate + NAD+ <-> H+ + NADH + D-Tagatose 6-phosphate | cytosol | 1.1.1.251, 1.1.1. | - | -
Phosphofructokinase | ATP + D-Tagatose 6-phosphate -> ADP + H+ + D-Tagatose 1,6-biphosphate | cytosol | 2.7.1.56 | WP_081147535.1 or WP_081154911.1 | -
Tagatose-bisphosphate aldolase | D-Tagatose 1,6-biphosphate <-> Dihydroxyacetone phosphate + Glyceraldehyde 3-phosphate | cytosol | 4.1.2.40 | - | -
Alkaline phosphatase | Dihydroxyacetone phosphate + H2O -> Dihydroxyacetone + Phosphate | cytosol | 3.1.3.2 | WP_081145231.1 | -
Rhamnulose-1-phosphate aldolase | L-Rhamnulose 1-phosphate <-> Dihydroxyacetone phosphate + L-Lactaldehyde | cytosol | 4.1.2.19 | WP_081145543.1 | -
Lactaldehyde dehydrogenase | H2O + L-Lactaldehyde + NAD+ -> 2 H+ + L-Lactate + NADH | cytosol | 1.2.1.22 | WP_081154853.1 | -
Lacaldehyde reductase (S-propane-1,2-diol forming) | H+ + L-Lactaldehyde + NADH <-> (S)-Propane-1,2-diol + NAD+ | cytosol | 1.1.1.77 | WP_081144998.1 | -
Glucuronate isomerase (D-glucuronate) | D-Glucuronate <-> D-Fructuronate | cytosol | 5.3.1.12 | WP_081146958.1 | -
Mannonate oxidoreductase | D-Mannonate + NAD+ <-> D-Fructuronate + H+ + NADH | cytosol | 1.1.1.57 | - | -
Glucuronate isomerase (D-galacturonate) | D-Galacturonate <-> D-Tagaturonate | cytosol | 5.3.1.12 | WP_081146958.1 | -
Tagaturonate reductase | D-Altronate + NAD+ <-> H+ + NADH + D-Tagaturonate | cytosol | 1.1.1.58 | WP_081146960.1 | -
Hydroxypyruvate reductase (NADH) | H+ + Hydroxypyruvate + NADH -> (R)-Glycerate + NAD+ | cytosol | 1.1.1.81 | WP_081144913.1 or WP_081152246.1 or WP_081154244.1 | -
Ketoinositol reductase | Myo-Inositol + NADP+ <-> H+ + NADPH + 2-Inosose | cytosol | - | WP_081146189.1 or WP_081149854.1 | -
B-galactosidase | H2O + Lactose -> D-Galactose + D-Glucose | cytosol | 3.2.1.23 | WP_081145353.1 or WP_081145582.1 or WP_081147600.1 or WP_081152813.1 or WP_081152989.1 | -
B-galactosidase | H2O + Lactose -> D-Galactose + D-Glucose | periplasm | 3.2.1.23 | WP_081145582.1 or WP_081149927.1 | -
Lyxose isomerase | L-Lyxose -> L-Xylulose | cytosol | 5.3.1.- | - | -
L-xylulokinase | ATP + L-Xylulose -> ADP + H+ + L-Xylulose 5-phosphate | cytosol | 2.7.1.53 | WP_081145384.1 | -
L-xylulose 5-phosphate 3-epimerase | L-Xylulose 5-phosphate -> L-Ribulose 5-phosphate | cytosol | 5.1.3.22 | WP_081145385.1 | -
Methylmalonyl-CoA mutase | Succinyl-CoA -> (R)-Methylmalonyl-CoA | cytosol | 5.4.99.2 | WP_081146815.1 and WP_081154898.1 | -
Methylmalonyl-CoA epimerase | (R)-Methylmalonyl-CoA <-> (S)-Methylmalonyl-CoA | cytosol | 5.1.99.1 | WP_081146701.1 | -
Methylmalonyl-CoA decarboxylase | H+ + (S)-Methylmalonyl-CoA -> CO2 + Propanoyl-CoA | cytosol | 4.1.1.9 | - | -
D-mannonate hydrolyase | D-Mannonate -> 2-Dehydro-3-deoxy-D-gluconate + H2O | cytosol | 4.2.1.8 | WP_081147022.1 | -
Ring 1,2-phenylacetyl-CoA epoxidase (NADPH) | H+ + NADPH + O2 + Phenylacetyl-CoA -> H2O + NADP+ + Ring 1,2-epoxyphenylacetyl-CoA | cytosol | - | WP_081148071.1 and WP_081148072.1 and WP_081148073.1 and WP_081148074.1 and WP_081155935.1 | -
Ring 1,2-epoxyphenylacetyl-CoA isomerase (oxepin-CoA forming) | Ring 1,2-epoxyphenylacetyl-CoA <-> 2-oxepin-2(3H)-ylideneacetyl-CoA | cytosol | - | WP_081148075.1 | -
Oxepin-CoA hydrolase/ 3-oxo-5,6-dehydrosuberyl-CoA semialdehyde dehydrogenase (NADP+) | 2-oxepin-2(3H)-ylideneacetyl-CoA + 2 H2O + NADP+ -> 3-oxo-5,6-dehydrosuberyl-CoA + 2 H+ + NADPH | cytosol | - | WP_081145607.1 | -
3-oxo-5,6-dehydrosuberyl-CoA thiolase | 3-oxo-5,6-dehydrosuberyl-CoA + CoA -> 2,3-dehydroadipyl-CoA + Acetyl-CoA | cytosol | 2.3.1.223 | - | -
2,3-dehydroadipyl-CoA hydratase | 2,3-dehydroadipyl-CoA + H2O <-> (3S)-3-Hydroxyadipyl-CoA | cytosol | 4.2.1.17 | WP_081153028.1 | -
3-hydroxyadipyl-CoA dehydrogenase (NAD+) | (3S)-3-Hydroxyadipyl-CoA + NAD+ <-> H+ + NADH + 3-Oxoadipyl-CoA | cytosol | 1.1.1.35 | WP_081144705.1 | -
Phosphoglycolate phosphatase | 2-Phosphoglycolate + H2O -> Glycolate + Phosphate | cytosol | 3.1.3.18 | WP_081146048.1 or WP_081151691.1 | -
Phosphomannomutase | D-Mannose 1-phosphate <-> D-Mannose 6-phosphate | cytosol | 5.4.2.8 | WP_081147922.1 or WP_081148865.1 or WP_081154183.1 | -
Mannose 6-phosphate phosphatase | H2O + D-Mannose 6-phosphate -> D-Mannose + Phosphate | cytosol | - | WP_081144865.1 or WP_081145226.1 or WP_081149482.1 or WP_081155956.1 | -
Hexokinase (D-mannose:ATP) | ATP + D-Mannose -> ADP + H+ + D-Mannose 6-phosphate | cytosol | 2.7.1.7 | WP_081144994.1 | -
Phosphopentomutase 2 (deoxyribose) | 2-Deoxy-D-ribose 1-phosphate <-> 2-Deoxy-D-ribose 5-phosphate | cytosol | 5.4.2.7 | - | -
Deoxyribose-phosphate aldolase | 2-Deoxy-D-ribose 5-phosphate -> Acetaldehyde + Glyceraldehyde 3-phosphate | cytosol | 4.1.2.4 | WP_081147755.1 | -
Aldehyde dehydrogenase (acetaldehyde, NAD) | Acetaldehyde + H2O + NAD+ -> Acetate + 2 H+ + NADH | cytosol | 1.2.1.5 | WP_081154853.1 or WP_081155206.1 or WP_081155442.1 or WP_081156013.1 | -
Aldehyde dehydrogenase (acetaldehyde, NADP) | Acetaldehyde + H2O + NADP+ -> Acetate + 2 H+ + NADPH | cytosol | 1.2.1.5 | WP_081154853.1 | -
L-rhamnose isomerase | L-Rhamnose <-> L-Rhamnulose | cytosol | 5.3.1.14 | WP_081145406.1 | -
Rhamnulokinase | ATP + L-Rhamnulose -> ADP + H+ + L-Rhamnulose 1-phosphate | cytosol | 2.7.1.5 | WP_081145543.1 | -
Sucrose hydrolyzing enzyme | H2O + Sucrose -> D-Fructose + D-Glucose | cytosol | 3.2.1.48 | WP_081145546.1 | -
Trehalose-6-phosphate hydrolase | H2O + Alpha,alpha'-Trehalose 6-phosphate -> D-Glucose 6-phosphate + D-Glucose | cytosol | 3.2.1.93 | WP_081145546.1 or WP_081154940.1 | -
Alpha,alpha-trehalase (periplasm) | H2O + Trehalose -> 2 D-Glucose | periplasm | 3.2.1.28 | WP_081144652.1 | -
4-methyl-2-oxopentaoate dehydrogenase (ferredoxin) | 4-Methyl-2-oxopentanoate + CoA + Ferredoxin (oxidized form 4:2) <-> CO2 + H+ + Isovaleryl-CoA + Ferredoxin (reduced form 4:2) | cytosol | - | - | -
Xylose isomerase | D-Xylose <-> D-Xylulose | cytosol | 5.3.1.5 | WP_081150636.1 | -
Xylulokinase | ATP + D-Xylulose -> ADP + H+ + D-Xylulose 5-phosphate | cytosol | 2.7.1.17 | WP_081145384.1 or WP_081150638.1 | -
Amylomaltase (maltotriose) | Maltose + Maltotriose -> D-Glucose + Maltotetraose | cytosol | 2.4.1.25 | WP_081155193.1 | -
Amylomaltase (maltotetraose) | Maltose + Maltotetraose -> D-Glucose + Maltopentaose | cytosol | 2.4.1.25 | WP_081155193.1 | -
Amylomaltase (maltopentaose) | Maltose + Maltopentaose -> D-Glucose + Maltohexaose | cytosol | 2.4.1.25 | WP_081155193.1 | -
Amylomaltase (maltohexaose) | Maltose + Maltohexaose -> D-Glucose + Maltoheptaose | cytosol | 2.4.1.25 | WP_081155193.1 | -
Maltodextrin glucosidase (maltoheptaose) | H2O + Maltoheptaose -> D-Glucose + Maltohexaose | cytosol | 3.2.1.20 | WP_081145546.1 or WP_081149005.1 or WP_081156237.1 | -
Maltodextrin glucosidase (maltohexaose) | H2O + Maltohexaose -> D-Glucose + Maltopentaose | cytosol | 3.2.1.20 | WP_081145546.1 or WP_081149005.1 or WP_081156237.1 | -
Maltodextrin glucosidase (maltopentaose) | H2O + Maltopentaose -> D-Glucose + Maltotetraose | cytosol | 3.2.1.74 | WP_081145546.1 or WP_081149005.1 or WP_081156237.1 | -
Maltodextrin glucosidase (maltotetraose) | H2O + Maltotetraose -> D-Glucose + Maltotriose | cytosol | - | WP_081145546.1 or WP_081149005.1 or WP_081156237.1 | -
Maltodextrin glucosidase (maltotriose) | H2O + Maltotriose -> D-Glucose + Maltose | cytosol | 3.2.1.20 | WP_081145546.1 or WP_081149005.1 or WP_081156237.1 | -
Maltose trehalose isomerase | Trehalose <-> Maltose | cytosol | 5.4.99.16 | WP_081148213.1 or WP_081154940.1 | -
Maltooligosyltrehalose synthase (maltopentaose) | Maltopentaose -> Maltotriosyltrehalose | cytosol | - | - | -
Maltooligosyltrehalose trehalohydrolase (maltotriosyltrehalose) | H2O + Maltotriosyltrehalose -> Maltotriose + Trehalose | cytosol | - | WP_081144891.1 | -
Alpha,alpha-trehalase | H2O + Trehalose -> 2 D-Glucose | cytosol | 3.2.1.28 | WP_081144652.1 | -
Maltooligosyltrehalose synthase (maltoheptaose) | Maltoheptaose -> Maltopentaosyltrehalose | cytosol | - | - | -
Maltooligosyltrehalose trehalohydrolase (maltopentaosyltrehalose) | H2O + Maltopentaosyltrehalose -> Maltopentaose + Trehalose | cytosol | - | WP_081144891.1 | -
Formyl-CoA Transferase | Formyl-CoA + Oxalate <-> Formate + Oxalyl-CoA | cytosol | 2.8.3.16 | WP_081145376.1 | -
Oxalyl-CoA decarboxylase | H+ + Oxalyl-CoA -> CO2 + Formyl-CoA | cytosol | 4.1.1.8 | - | -
Glycerol-3-phosphatase | Glycerol 3-phosphate + H2O -> Glycerol + Phosphate | cytosol | 3.1.3.21 | WP_081144865.1 or WP_081149482.1 or WP_081155956.1 | -
Glycerol kinase | ATP + Glycerol -> ADP + Glycerol 3-phosphate + H+ | cytosol | 2.7.1.30 | WP_081148172.1 | -
Ribose 5-phosphate phosphatase | H2O + Alpha-D-Ribose 5-phosphate -> Phosphate + D-Ribose | cytosol | - | WP_081144865.1 or WP_081149482.1 or WP_081155956.1 | -
Ribokinase | ATP + D-Ribose -> ADP + H+ + Alpha-D-Ribose 5-phosphate | cytosol | 2.7.1.15 | - | -

Subsystem: Alternate Carbon Metabolism